Organism: Dasyornis broadbenti. Proteins placed by automatic annotation (unreviewed entries).

Sub-pathway: L-asparagine from L-aspartate (L-Gln route)
Step 1 of 1: asparagine synthase (glutamine-hydrolyzing) (EC 6.3.5.4). Genes: Asns (DASBRO_R06716, A0A7K6I9B2)
  L-aspartate + L-glutamine + ATP + H2O = L-asparagine + L-glutamate + AMP + diphosphate + H(+) [RHEA:12228]

Pathway: L-asparagine biosynthesis (amino-acid biosynthesis) in Dasyornis broadbenti.
